DTTP biosynthesis in Eolophus roseicapilla

Class: Pyrimidine metabolism. Proteins placed by automatic annotation (unreviewed entries).

Member: thymidylate synthase (EC 2.1.1.45). Genes: Tyms (EOLROS_R04159, A0A851XMD3)
  dUMP + (6R)-5,10-methylene-5,6,7,8-tetrahydrofolate = 7,8-dihydrofolate + dTMP [RHEA:12104]
